# Lipid metabolism > fatty acid biosynthesis > mitochondrial fatty acid synthase (mtFAS) system > acyl carrier protein (mtACP)

Organism: Ceratophyllum demersum
Source: MapMan bin assignment (PLAZA 5.0)

Genes assigned to this bin (6):
CDE03G0062, CDE04G0718, CDE06G1061, CDE07G1372, CDE08G0390, CDE08G1217

Identifier: 5.1.5.1
Parent bin: Lipid metabolism > fatty acid biosynthesis > mitochondrial fatty acid synthase (mtFAS) system
